L-tyrosine biosynthesis in Vibrio sagamiensis NBRC 104589

Class: Amino-acid biosynthesis. Proteins placed by automatic annotation (unreviewed entries).

Sub-pathway: (4-hydroxyphenyl)pyruvate from prephenate (NAD(+) route)
Step 1 of 1: prephenate dehydrogenase (EC 1.3.1.12); chorismate mutase (EC 5.4.99.5). Genes: VSA01S_02590 (A0A511QA44)
  prephenate + NAD(+) = 3-(4-hydroxyphenyl)pyruvate + CO2 + NADH [RHEA:13869]
  chorismate = prephenate [RHEA:13897]
